# Edwardsiella tarda GT55

Carbohydrate-active enzymes of this genome, by CAZy family (locus or protein name [GenBank protein]).
Taxonomy ID: 636
Lineage: cellular organisms; Bacteria; Pseudomonadati; Pseudomonadota; Gammaproteobacteria; Enterobacterales; Hafniaceae; Edwardsiella
Glycoside Hydrolases (GH) in 30 proteins; GlycosylTransferases (GT) in 32 proteins; Polysaccharide Lyases (PL) in 2 proteins; Carbohydrate Esterases (CE) in 3 proteins; Carbohydrate-Binding Modules (CBM) in 7 proteins

GH1 (1): NMD77_02185 [XEH37015.1]
GH2 (1): NMD77_07120 [XEH37897.1]
GH3 (2): NMD77_08405 (NagZ) [XEH35223.1]; NMD77_05025 (BglX) [XEH37510.1]
GH4 (1): NMD77_07220 [XEH37915.1]
GH8 (1): NMD77_00565 (BcsZ) [XEH36721.1]
GH13 (1): NMD77_07455 [XEH37955.1]
GH20 (1): NMD77_04015 [XEH38106.1]
GH23 (5): NMD77_12140 (MltF) [XEH35880.1]; NMD77_13285 (SltY) [XEH38202.1]; NMD77_08530 [XEH35247.1]; NMD77_03770 [XEH37288.1]; NMD77_14830 (MltC) [XEH36355.1]
GH23+CBM50+CBM50 (1): NMD77_02905 (MltD) [XEH37141.1]
GH24 (1): NMD77_11395 [XEH35745.1]
GH73 (1): NMD77_10025 (FlgJ) [XEH35508.1]
GH77 (1): NMD77_00925 (MalQ) [XEH36788.1]
GH102 (1): NMD77_12410 (MltA) [XEH35934.1]
GH103 (1): NMD77_04530 (MltB) [XEH37417.1]
GH104 (1): NMD77_13835 [XEH36177.1]
GH105 (1): NMD77_04430 [XEH37398.1]
GH108 (1): NMD77_17780 [XEH38517.1]
GH154 (1): NMD77_04445 [XEH37401.1]
GH186 (1): NMD77_10385 [XEH35569.1]
GHnc (3): NMD77_17255 [XEH38417.1]; NMD77_17170 [XEH38297.1]; NMD77_06225 (MltG) [XEH37739.1]
GT2 (9): NMD77_10175 [XEH35531.1]; NMD77_07105 [XEH37895.1]; NMD77_10170 [XEH35530.1]; NMD77_00555 (BcsA) [XEH36719.1]; NMD77_15885 [XEH36532.1]; NMD77_07140 [XEH37901.1]; NMD77_10190 (fragment) [XEH35534.1]; NMD77_10380 (MdoH) [XEH35568.1]; NMD77_09805 (ArnC) [XEH35469.1]
GT4 (2): NMD77_15860 [XEH36527.1]; NMD77_15875 [XEH36530.1]
GT5 (1): NMD77_00900 (GlgA) [XEH36783.1]
GT9 (4): NMD77_15855 (RfaQ) [XEH36526.1]; NMD77_15870 [XEH36529.1]; NMD77_15845 (RfaF) [XEH36524.1]; NMD77_15850 (RfaC) [XEH36525.1]
GT19 (1): NMD77_12250 (LpxB) [XEH35902.1]
GT26 (1): NMD77_15685 (RffM) [XEH36494.1]
GT28 (1): NMD77_12825 (MurG) [XEH36008.1]
GT30 (1): NMD77_15880 (WaaA) [XEH36531.1]
GT32 (1): NMD77_10180 [XEH35532.1]
GT35 (3): NMD77_03595 (GlgP) [XEH37253.1]; NMD77_00895 (GlgP) [XEH38081.1]; NMD77_00930 (MalP) [XEH36789.1]
GT51 (3): NMD77_01070 (MrcA) [XEH36817.1]; NMD77_13340 (MtgA) [XEH36093.1]; NMD77_12510 (MrcB) [XEH35950.1]
GT56 (1): NMD77_15695 [XEH36496.1]
GT83 (1): NMD77_09790 (ArnT) [XEH35466.1]
GT119 (2): NMD77_03820 (MrdB) [XEH37298.1]; NMD77_12830 (FtsW) [XEH38195.1]
GT120 (1): NMD77_15690 (WzyE) [XEH36495.1]
PL8 (2): NMD77_02435 [XEH37062.1]; NMD77_02430 [XEH37061.1]
CE9 (2): NMD77_04425 (NagA) [XEH38110.1]; NMD77_03985 (NagA) [XEH37322.1]
CE11 (1): NMD77_12795 (LpxC) [XEH36004.1]
CBM34+GH13 (1): NMD77_11320 (MalZ) [XEH35731.1]
CBM48+GH13 (2): NMD77_00915 (GlgB) [XEH36786.1]; NMD77_00910 (GlgX) [XEH36785.1]
CBM50 (2): NMD77_09220 (MepM) [XEH35368.1]; NMD77_02635 (NlpD) [XEH37099.1]
CBM50+CBM50 (1): NMD77_14460 (AmiB) [XEH38216.1]